Protoheme biosynthesis in Janibacter hoylei PVAS-1

Class: Porphyrin-containing compound metabolism. Proteins placed by automatic annotation (unreviewed entries).

Member: coproporphyrinogen III oxidase (coproporphyrin-forming) (EC 1.3.3.15). Genes: hemG (CWN80_08300, A0A444B5R8)
  coproporphyrinogen III + 3 O2 = coproporphyrin III + 3 H2O2 [RHEA:43436]
Member: coproporphyrin ferrochelatase (EC 4.99.1.9). Genes: cpfC (CWN80_08420, A0A444B677)
  Fe-coproporphyrin III + 2 H(+) = coproporphyrin III + Fe(2+) [RHEA:49572]
